Mismatch repair - Mammaliicoccus sciuri
KEGG pathway sscu03430
Organism: Mammaliicoccus sciuri (Prokaryotes > Bacteria > Bacilli > Mammaliicoccus)
Derived from the reference map by orthology, which does not show that the pathway is active here.
Class: Genetic Information Processing > Replication and repair

## Genes
- mutS (CEP64_06865): DNA mismatch repair protein MutS [K03555]
- CEP64_07785: endonuclease MutS2 [K07456]
- CEP64_06860: DNA mismatch repair endonuclease MutL [K03572]
- pcrA (CEP64_03515): DNA helicase PcrA [K03657; EC 5.6.2.4]
- CEP64_05695: exodeoxyribonuclease VII large subunit [K03601; EC 3.1.11.6]
- xseB (CEP64_05700): exodeoxyribonuclease VII small subunit [K03602; EC 3.1.11.6]
- recJ (CEP64_05085): single-stranded-DNA-specific exonuclease RecJ [K07462; EC 3.1.-.-]
- CEP64_02900: single-stranded DNA-binding protein [K03111]
- CEP64_12435: single-stranded DNA-binding protein [K03111]
- CEP64_04785: DNA polymerase III subunit alpha [K02337; EC 2.7.7.7]
- polC (CEP64_07180): PolC-type DNA polymerase III [K03763; EC 2.7.7.7]
- CEP64_12530: DNA polymerase III subunit beta [K02338; EC 2.7.7.7]
- CEP64_12020: DNA polymerase III subunit gamma/tau [K02343; EC 2.7.7.7]
- CEP64_05320: DNA polymerase III subunit delta [K02340; EC 2.7.7.7]
- CEP64_11965: DNA polymerase III subunit delta' [K02341; EC 2.7.7.7]
- CEP64_03590: DNA polymerase III subunit epsilon [K02342; EC 2.7.7.7]
- ligA (CEP64_03520): NAD-dependent DNA ligase LigA [K01972; EC 6.5.1.2]
